Organism: Thermopolyspora flexuosa. Proteins placed by automatic annotation (unreviewed entries).

Sub-pathway: IMP from hypoxanthine
Step 1 of 1: hypoxanthine phosphoribosyltransferase (EC 2.4.2.8). Genes: FHX40_4282 (A0A543J3W2)
  GMP + diphosphate = guanine + 5-phospho-alpha-D-ribose 1-diphosphate [RHEA:25424]
  IMP + diphosphate = hypoxanthine + 5-phospho-alpha-D-ribose 1-diphosphate [RHEA:17973]

Pathway: IMP biosynthesis via salvage pathway (purine metabolism) in Thermopolyspora flexuosa.
